# Trim42
Organism: Mus musculus (translated from human by orthology)
Evidence: text mining, prediction, high-throughput screens or automatic expansion of pathway diagrams; not curated as such by hand
Identifier: Q9D2H5
Protein name: Tripartite motif-containing protein 42

Text-mined or predicted regulation:
- Transcription factors without a cited paper, each regulates transcription of Trim42: Cebpa, Ctcf, Egr1, Foxa1, Gata2, Hnf4a, Runx1 [PAZAR, DoRothEA confidence D]; Epas1 [ReMap, DoRothEA confidence D]